Cell wall biosynthesis in Corynebacterium aurimucosum ATCC 700975
Subsystem of AGORA2 Corynebacterium aurimucosum ATCC 700975, a genome-scale metabolic model of Corynebacterium aurimucosum ATCC 700975, version 2.01. It holds 47 reactions and 20 genes.

1. R07384 (CDPEAS)
   CMP + 2 H+ + Plasmenylethanolamine <=> 1-Alkenyl-2-acylglycerol + CDP-ethanolamine(1-)  (cytosol)
   Genes: g.2212.peg.439
   MetaNetX MNXR17268

2. CDP-glycerol polyglycerophosphate glycerophosphotransferase (CDPGLYCGPT)
   N-Acetyl-beta-D-mannosaminyl-1,4-N-acetyl-D- glucosaminyldiphosphoundecaprenol + 45 CDPglycerol <=> 45 CMP + 45 H+ + Prenol-45n teichoic acid  (cytosol)
   MetaNetX MNXR28650

3. D-alanine-polyphosphoribitol ligase (ALAPGPL)
   45 D-alanine + 45 ATP + Prenol-45n teichoic acid => 45 AMP + 45 H2O + 45 Diphosphate + Prenol-45n teichoic acid-alanine substituted  (cytosol)
   MetaNetX MNXR28649

4. Teichoic acid D-alanine substituted export (TECAAE)
   Peptidoglycan polymer (n-1 subunits) + Prenol-45n teichoic acid-alanine substituted <=> glycerol teichoic acid (n=45), linked, D-ala substituted + Undecaprenyl phosphate  (cytosol)
   MetaNetX MNXR28654

5. UDP-N-acetylglucosamine:undecaprenylphosphate N-acetylglucosamine -1-phosphate transferase (ACGAMT), EC 2.7.8.33
   UDP-N-acetyl-alpha-D-glucosamine(2-) + Undecaprenyl phosphate => UMP + Undecaprenyl diphospho N-acetyl-glucosamine  (cytosol)
   Genes: g.2212.peg.70
   MetaNetX MNXR81467

6. Minor teichoic acid synthesis (n=30) (TECA4S)
   H2O + 30 UDP-N-acetyl-D-galactosamine(2-) + 30 UDPglucose <=> minor teichoic acid (acetylgalactosamine glucose phosphate, n=30) + 30 UDP + 30 UMP  (cytosol)
   MetaNetX MNXR84311

7. phospho-N-acetylmuramoyl-pentapeptide-transferase (gamma-glutamate) (PAPPT2), EC 2.7.8.13
   UDP-N-acetylmuramoyl-L-alanyl-gamma-D-glutamyl-L-lysyl-D-alanyl-D-alanine + Undecaprenyl phosphate => Undecaprenyl-diphospho-N-acetylmuramoyl-L-alanyl-gamma-D-glutamyl-L-lysyl-D-alanyl-D-alanine + UMP  (cytosol)
   Genes: g.2212.peg.439
   MetaNetX MNXR55822

8. UDP-N-acetylglucosamine-N-acetylmuramyl-(pentapeptide)pyrophosphoryl-undecaprenol N-acetylglucosamine transferase (UAGPT2), EC 2.4.1.227
   Undecaprenyl-diphospho-N-acetylmuramoyl-L-alanyl-gamma-D-glutamyl-L-lysyl-D-alanyl-D-alanine + UDP-N-acetyl-alpha-D-glucosamine(2-) => H+ + Undecaprenyl-diphospho-N-acetylmuramoyl-(N-acetylglucosamine)-L-alanyl-gamma-D-glutamyl-L-lysyl-D-alanyl-D-alanine + UDP  (cytosol)
   Genes: g.2212.peg.552
   MetaNetX MNXR55984

9. glutamine synthetase (uaaGgla) (GLNSP2), EC 6.3.1.2
   ATP + Ammonium + Undecaprenyl-diphospho-N-acetylmuramoyl-(N-acetylglucosamine)-L-alanyl-gamma-D-glutamyl-L-lysyl-D-alanyl-D-alanine => ADP + H+ + phosphate + Undecaprenyl-diphospho-N-acetylmuramoyl-(N-acetylglucosamine)-L-alanyl-D-isoglutaminyl-L-lysyl-D-alanyl-D-alanine  (cytosol)
   Genes: g.2212.peg.686 or g.2212.peg.704
   MetaNetX MNXR83020

10. phospho-N-acetylmuramoyl-pentapeptide-transferase (meso-2,6-diaminopimelate) (PAPPT3), EC 2.7.8.13
   Undecaprenyl phosphate + UDP-N-acetylmuramoyl-L-alanyl-D-glutamyl-meso-2,6-diaminopimeloyl-D-alanyl-D-alanine => Undecaprenyl-diphospho-N-acetylmuramoyl-L-alanyl-D-glutamyl-meso-2,6-diaminopimeloyl-D-alanyl-D-alanine + UMP  (cytosol)
   Genes: g.2212.peg.439
   MetaNetX MNXR4101

11. UDP-N-acetylglucosamine-N-acetylmuramyl-(pentapeptide)pyrophosphoryl-undecaprenol N-acetylglucosamine transferase (UAGPT3), EC 2.4.1.227
   UDP-N-acetyl-alpha-D-glucosamine(2-) + Undecaprenyl-diphospho-N-acetylmuramoyl-L-alanyl-D-glutamyl-meso-2,6-diaminopimeloyl-D-alanyl-D-alanine => H+ + Undecaprenyl-diphospho-N-acetylmuramoyl-(N-acetylglucosamine)-L-ala-D-glu-meso-2,6-diaminopimeloyl-D-ala-D-ala + UDP  (cytosol)
   Genes: g.2212.peg.552
   MetaNetX MNXR55985

12. glutamine synthetase (uaagmda) (GLNSP3), EC 6.3.1.2
   ATP + Ammonium + Undecaprenyl-diphospho-N-acetylmuramoyl-(N-acetylglucosamine)-L-ala-D-glu-meso-2,6-diaminopimeloyl-D-ala-D-ala => ADP + H+ + phosphate + Undecaprenyl-diphospho-N-acetylmuramoyl-(N-acetylglucosamine)-L-alanyl-D-glutaminyl-meso-2,6-diaminopimeloyl-D-alanyl-D-alanine  (cytosol)
   Genes: g.2212.peg.704 or g.2212.peg.686
   MetaNetX MNXR83021

13. Peptidoglycan subunit synthesis (PEPGLY)
   Peptidoglycan polymer (n-1 subunits) + H+ + Undecaprenyl-diphospho-N-acetylmuramoyl-(N-acetylglucosamine)-L-ala-D-glu-meso-2,6-diaminopimeloyl-D-ala-D-ala => Peptidoglycan polymer (n subunits) + CO2 + Undecaprenyl diphosphate  (cytosol)
   Genes: g.2212.peg.1053 or g.2212.peg.1873
   MetaNetX MNXR67415

14. undecaprenyl-diphosphatase (UDCPDP), EC 3.6.1.27
   H2O + Undecaprenyl diphosphate => H+ + phosphate + Undecaprenyl phosphate  (cytosol)
   Genes: g.2212.peg.877
   MetaNetX MNXR55989

15. Teichoic acid glucose substituted export (TECAGE)
   Peptidoglycan polymer (n-1 subunits) + Prenol-45n teichoic acid-glucose substituted <=> glycerol teichoic acid (n=45), linked, glucose substituted + Undecaprenyl phosphate  (cytosol)
   MetaNetX MNXR28653

16. Teichoic acid unsubstituted export (TECAUE)
   Peptidoglycan polymer (n-1 subunits) + Prenol-45n teichoic acid <=> glycerol teichoic acid (n=45), linked, unsubstituted + Undecaprenyl phosphate  (cytosol)
   MetaNetX MNXR28652

17. Polyglycerol-phosphate alpha-glucosyltransferase (PGPGT)
   Prenol-45n teichoic acid + 45 UDPglucose <=> 45 H+ + Prenol-45n teichoic acid-glucose substituted + 45 UDP  (cytosol)
   Genes: g.2212.peg.25
   MetaNetX MNXR80491

18. Ethanolamine ammonia-lyase (ETHAAL), EC 4.3.1.7
   Ethanolamine => Acetaldehyde + Ammonium  (cytosol)
   Genes: g.2212.peg.1765
   Rhea 15316; KEGG R00749; MetaNetX MNXR97968

19. glucosamine-1-phosphate N-acetyltransferase (G1PACT), EC 2.3.1.157
   Acetyl-CoA + D-Glucosamine 1-phosphate => N-Acetyl-D-glucosamine 1-phosphate + CoA + H+  (cytosol)
   Genes: 548476.7.433_5_4.peg
   MetaNetX MNXR2417

20. glutamine synthetase (uaaAgld) (GLNSP1), EC 6.3.1.2
   ATP + Ammonium + Undecaprenyl-diphospho-N-acetylmuramoyl-(N-acetylglucosamine)-L-alanyl-D-glutamyl-L-lysyl-D-alanyl-D-alanine => ADP + H+ + phosphate + Undecaprenyl-diphospho-N-acetylmuramoyl-(N-acetylglucosamine)-L-alanyl-D-glutaminyl-L-lysyl-D-alanyl-D-alanine  (cytosol)
   Genes: g.2212.peg.704 or g.2212.peg.686
   MetaNetX MNXR83019

21. phosphoglucosamine mutase (PGAMT), EC 5.4.2.10
   D-Glucosamine 1-phosphate <=> D-Glucosamine 6-phosphate  (cytosol)
   Genes: 548476.7.1444_3.peg
   MetaNetX MNXR4183

22. DTDP-4-Dehydrorhamnose 3, 5-Epimerase (TDPDRE), EC 5.1.3.13
   dTDP-4-dehydro-6-deoxy-alpha-D-glucose(2-) => dTDP-4-dehydro-6-deoxy-L-mannose(2-)  (cytosol)
   Genes: g.2212.peg.1013
   MetaNetX MNXR74752

23. Myristoyl-lipoteichoic acid synthesis n=24 linked glucose substituted (TECA2S140)
   Myristoyllipoteichoic acid (n=24), linked, unsubstituted + 24 UDPglucose <=> 24 H+ + Myristoyllipoteichoic acid (n=24), linked, glucose substituted + 24 UDP  (cytosol)
   Genes: g.2212.peg.25
   MetaNetX MNXR80535

24. Palmitoyl-lipoteichoic acid synthesis n=24 linked glucose substituted (TECA2S160)
   Palmitoyllipoteichoic acid (n=24), linked, unsubstituted + 24 UDPglucose <=> 24 H+ + Palmitoyllipoteichoic acid (n=24), linked, glucose substituted + 24 UDP  (cytosol)
   Genes: g.2212.peg.25
   MetaNetX MNXR80534

25. Stearoyl-lipoteichoic acsd synthesis n=24 linked glucose substituted (TECA2S180)
   Stearoyllipoteichoic acid (n=24), linked, unsubstituted + 24 UDPglucose <=> 24 H+ + Stearoyllipoteichoic acid (n=24), linked, glucose substituted + 24 UDP  (cytosol)
   Genes: g.2212.peg.25
   MetaNetX MNXR80536

26. Anteisopentadecanoyl-lipoteichoic acid synthesis n=24 linked glucose substituted (TECA2SAI15)
   Anteisopentadecanoyllipoteichoic acid (n=24), linked, unsubstituted + 24 UDPglucose <=> Anteisopentadecanoyllipoteichoic acid (n=24), linked, glucose substituted + 24 H+ + 24 UDP  (cytosol)
   Genes: g.2212.peg.25
   MetaNetX MNXR80541

27. Anteisoheptadecanoyl-lipoteichoic acid synthesis n=24 linked glucose substituted (TECA2SAI17)
   Anteisoheptadecanoyllipoteichoic acid (n=24), linked, unsubstituted + 24 UDPglucose <=> Anteisoheptadecanoyllipoteichoic acid (n=24), linked, glucose substituted + 24 H+ + 24 UDP  (cytosol)
   Genes: g.2212.peg.25
   MetaNetX MNXR80538

28. Isotetradecanoyl-lipoteichoic acid synthesis n=24 linked glucose substituted (TECA2SI14)
   Isotetradecanoyllipoteichoic acid (n=24), linked, unsubstituted + 24 UDPglucose <=> 24 H+ + Isotetradecanoyllipoteichoic acid (n=24), linked, glucose substituted + 24 UDP  (cytosol)
   Genes: g.2212.peg.25
   MetaNetX MNXR80539

29. Isopentadecanoyl-lipoteichoic acid synthesis n=24 linked glucose substituted (TECA2SI15)
   Isopentadecanoyllipoteichoic acid (n=24), linked, unsubstituted + 24 UDPglucose <=> 24 H+ + Isopentadecanoyllipoteichoic acid (n=24), linked, glucose substituted + 24 UDP  (cytosol)
   Genes: g.2212.peg.25
   MetaNetX MNXR80540

30. Isohexadecanoyl-lipoteichoic acid synthesis n=24 linked glucose substituted (TECA2SI16)
   Isohexadecanoyllipoteichoic acid (n=24), linked, unsubstituted + 24 UDPglucose <=> 24 H+ + Isohexadecanoyllipoteichoic acid (n=24), linked, glucose substituted + 24 UDP  (cytosol)
   Genes: g.2212.peg.25
   MetaNetX MNXR80542

31. Isoheptadecanoyl-lipoteichoic acid synthesis n=24 linked glucose substituted (TECA2SI17)
   Isoheptadecanoyllipoteichoic acid (n=24), linked, unsubstituted + 24 UDPglucose <=> 24 H+ + Isoheptadecanoyllipoteichoic acid (n=24), linked, glucose substituted + 24 UDP  (cytosol)
   Genes: g.2212.peg.25
   MetaNetX MNXR80537

32. myristoyl-lipoteichoic acid synthesis (n=24), linked, N-acetylglucosamine substituted (TECA5S140), EC 2.7.8.-
   Myristoyllipoteichoic acid (n=24), linked, unsubstituted + 24 UDP-N-acetyl-alpha-D-glucosamine(2-) <=> 24 H+ + Myristoyllipoteichoic acid (n=24), linked, N-acetyl-D-glucosamine + 24 UDP  (cytosol)
   Genes: g.2212.peg.70
   MetaNetX MNXR67455

33. palmitoyl-lipoteichoic acid synthesis (n=24), linked, N-acetylglucosamine substituted (TECA5S160), EC 2.7.8.-
   Palmitoyllipoteichoic acid (n=24), linked, unsubstituted + 24 UDP-N-acetyl-alpha-D-glucosamine(2-) <=> 24 H+ + Palmitoyllipoteichoic acid (n=24), linked, N-acetyl-D-glucosamine + 24 UDP  (cytosol)
   Genes: g.2212.peg.70
   MetaNetX MNXR67454

34. stearoyl-lipoteichoic acid synthesis (n=24), linked, N-acetylglucosamine substituted (TECA5S180), EC 2.7.8.-
   Stearoyllipoteichoic acid (n=24), linked, unsubstituted + 24 UDP-N-acetyl-alpha-D-glucosamine(2-) <=> 24 H+ + Stearoyllipoteichoic acid (n=24), linked, N-acetyl-D-glucosamine + 24 UDP  (cytosol)
   Genes: g.2212.peg.70
   MetaNetX MNXR67456

35. anteisopentadecanoyl-lipoteichoic acid synthesis (n=24), linked, N-acetylglucosamine substituted (TECA5SAI15), EC 2.7.8.-
   Anteisopentadecanoyllipoteichoic acid (n=24), linked, unsubstituted + 24 UDP-N-acetyl-alpha-D-glucosamine(2-) <=> Anteisopentadecanoyllipoteichoic acid (n=24), linked, N-acetyl-D-glucosamine + 24 H+ + 24 UDP  (cytosol)
   Genes: g.2212.peg.70
   MetaNetX MNXR67461

36. anteisoheptadecanoyl-lipoteichoic acid synthesis (n=24), linked, N-acetylglucosamine substituted (TECA5SAI17), EC 2.7.8.-
   Anteisoheptadecanoyllipoteichoic acid (n=24), linked, unsubstituted + 24 UDP-N-acetyl-alpha-D-glucosamine(2-) <=> Anteisoheptadecanoyllipoteichoic acid (n=24), linked, N-acetyl-D-glucosamine + 24 H+ + 24 UDP  (cytosol)
   Genes: g.2212.peg.70
   MetaNetX MNXR67458

37. isotetradecanoyl-lipoteichoic acid synthesis (n=24), linked, N-acetylglucosamine substituted (TECA5SI14), EC 2.7.8.-
   Isotetradecanoyllipoteichoic acid (n=24), linked, unsubstituted + 24 UDP-N-acetyl-alpha-D-glucosamine(2-) <=> 24 H+ + Isotetradecanoyllipoteichoic acid (n=24), linked, N-acetyl-D-glucosamine + 24 UDP  (cytosol)
   Genes: g.2212.peg.70
   MetaNetX MNXR67459

38. isopentadecanoyl-lipoteichoic acid synthesis (n=24), linked, N-acetylglucosamine substituted (TECA5SI15), EC 2.7.8.-
   Isopentadecanoyllipoteichoic acid (n=24), linked, unsubstituted + 24 UDP-N-acetyl-alpha-D-glucosamine(2-) <=> 24 H+ + Isopentadecanoyllipoteichoic acid (n=24), linked, N-acetyl-D-glucosamine + 24 UDP  (cytosol)
   Genes: g.2212.peg.70
   MetaNetX MNXR67460

39. isohexadecanoyl-lipoteichoic acid synthesis (n=24), linked, N-acetylglucosamine substituted (TECA5SI16), EC 2.7.8.-
   Isohexadecanoyllipoteichoic acid (n=24), linked, unsubstituted + 24 UDP-N-acetyl-alpha-D-glucosamine(2-) <=> 24 H+ + Isohexadecanoyllipoteichoic acid (n=24), linked, N-acetyl-D-glucosamine + 24 UDP  (cytosol)
   Genes: g.2212.peg.70
   MetaNetX MNXR67462

40. isoheptadecanoyl-lipoteichoic acid synthesis (n=24), linked, N-acetylglucosamine substituted (TECA5SI17), EC 2.7.8.-
   Isoheptadecanoyllipoteichoic acid (n=24), linked, unsubstituted + 24 UDP-N-acetyl-alpha-D-glucosamine(2-) <=> 24 H+ + Isoheptadecanoyllipoteichoic acid (n=24), linked, N-acetyl-D-glucosamine + 24 UDP  (cytosol)
   Genes: g.2212.peg.70
   MetaNetX MNXR67457

41. UDP-N-acetylenolpyruvoylglucosamine reductase (UAPGR), EC 1.1.1.158
   H+ + NADPH + UDP-N-acetyl-3-O-(1-carboxyvinyl)-D-glucosamine => NADP+ + UDP-N-acetylmuramate  (cytosol)
   Genes: g.2212.peg.1095
   MetaNetX MNXR55988

42. UDP-N-acetylmuramoyl-L-alanine synthetase (UAMAS), EC 6.3.2.8
   L-alanine + ATP + UDP-N-acetylmuramate => ADP + H+ + phosphate + UDP-N-acetylmuramoyl-L-alanine  (cytosol)
   Genes: g.2212.peg.693
   MetaNetX MNXR55986

43. UDP-N-acetylmuramoyl-L-alanyl-D-glutamate synthetase (UAMAGS), EC 6.3.2.9
   ATP + D-Glutamate + UDP-N-acetylmuramoyl-L-alanine => ADP + H+ + phosphate + UDP-N-acetylmuramoyl-L-alanyl-D-glutamate  (cytosol)
   Genes: g.2212.peg.190
   MetaNetX MNXR5205

44. UDP-N-acetylmuramoyl-L-alanyl-D-glutamyl-meso-2,6-diaminopimelate synthetase (UAAGDS), EC 6.3.2.13
   meso-2,6-Diaminoheptanedioate + ATP + UDP-N-acetylmuramoyl-L-alanyl-D-glutamate => ADP + H+ + phosphate + UDP-N-acetylmuramoyl-L-alanyl-D-gamma-glutamyl-meso-2,6-diaminopimelate  (cytosol)
   Genes: g.2212.peg.272
   MetaNetX MNXR5186

45. UDP-N-acetylmuramoyl-L-alanyl-D-glutamyl-meso-2,6-diaminopimeloyl-D-alanyl-D-alanine synthetase (UGMDDS), EC 6.3.2.15
   D-Alanyl-D-alanine + ATP + UDP-N-acetylmuramoyl-L-alanyl-D-gamma-glutamyl-meso-2,6-diaminopimelate => ADP + H+ + phosphate + UDP-N-acetylmuramoyl-L-alanyl-D-glutamyl-meso-2,6-diaminopimeloyl-D-alanyl-D-alanine  (cytosol)
   Genes: g.2212.peg.463
   MetaNetX MNXR5251

46. Undecaprenyl diphosphate synthase (UDCPDPS), EC 2.5.1.31
   Farnesyl diphosphate + 8 Isopentenyl diphosphate => 8 Diphosphate + Undecaprenyl diphosphate  (cytosol)
   Genes: g.2212.peg.971
   MetaNetX MNXR55990

47. URFGTT, EC 2.1.1.-
   2-Octaprenyl-6-methoxy-1,4-benzoquinone + S-Adenosyl-L-methionine => 2-Octaprenyl-3-methyl-6-methoxy-1,4-benzoquinone + S-Adenosyl-L-homocysteine + H+  (cytosol)
   Genes: 548476.7.1552_13.peg
   MetaNetX MNXR56039

Genes: g.2212.peg.70, g.2212.peg.439, g.2212.peg.1765, 548476.7.433_5_4.peg, g.2212.peg.704, g.2212.peg.686, g.2212.peg.1053, g.2212.peg.1873, 548476.7.1444_3.peg, g.2212.peg.25, g.2212.peg.1013, g.2212.peg.272, g.2212.peg.552, g.2212.peg.190, g.2212.peg.693, g.2212.peg.1095, g.2212.peg.877, g.2212.peg.971, g.2212.peg.463, 548476.7.1552_13.peg